Riboflavin metabolism - Natrinema pallidum
KEGG pathway npl00740
Organism: Natrinema pallidum (Prokaryotes > Archaea > Methanobacteriota > Natrinema)
Projected from a reference pathway through KEGG orthologs, so not all of it need apply to this organism.
Class: Metabolism > Metabolism of cofactors and vitamins

Riboflavin biosynthesis, fungi, GTP => riboflavin/FMN/FAD (module M00911, partly present)
1) GTP => 2,5-Diamino-6-(5-phospho-D-ribosylamino)pyrimidin-4(3H)-one. Reaction R00425. No gene is listed for this step.
2) 2,5-Diamino-6-(5-phospho-D-ribosylamino)pyrimidin-4(3H)-one => 2,5-Diamino-6-(5-phospho-D-ribitylamino)pyrimidin-4(3H)-one. 2,5-Diamino-6-(5-phospho-D-ribosylamino)pyrimidin-4(3H)-one + NADH + H+ <=> 2,5-Diamino-6-(5-phospho-D-ribitylamino)pyrimidin-4(3H)-one + NAD+ (R09375, EC 1.1.1.302). Catalysed by 2,5-diamino-6-(ribosylamino)-4(3H)-pyrimidinone 5'-phosphate reductase: FGF80_04625. Alternatively: 2,5-Diamino-6-(5-phospho-D-ribosylamino)pyrimidin-4(3H)-one + NADPH + H+ <=> 2,5-Diamino-6-(5-phospho-D-ribitylamino)pyrimidin-4(3H)-one + NADP+ (R09376, EC 1.1.1.302). Catalysed by 2,5-diamino-6-(ribosylamino)-4(3H)-pyrimidinone 5'-phosphate reductase: FGF80_04625.
3) 2,5-Diamino-6-(5-phospho-D-ribitylamino)pyrimidin-4(3H)-one => 5-Amino-6-(5'-phospho-D-ribitylamino)uracil. Reaction R09377. No gene is listed for this step.
4) 5-Amino-6-(5'-phospho-D-ribitylamino)uracil => 5-Amino-6-(1-D-ribitylamino)uracil. Reaction R07280. No gene is listed for this step.
5) New starting compound: D-Ribulose 5-phosphate => L-3,4-Dihydroxybutan-2-one 4-phosphate. D-Ribulose 5-phosphate <=> L-3,4-Dihydroxybutan-2-one 4-phosphate + Formate (R07281, EC 4.1.99.12). Catalysed by 3,4-dihydroxy 2-butanone 4-phosphate synthase: ribB (FGF80_08500).
6) 5-Amino-6-(1-D-ribitylamino)uracil + L-3,4-Dihydroxybutan-2-one 4-phosphate => 6,7-Dimethyl-8-(D-ribityl)lumazine. 5-Amino-6-(1-D-ribitylamino)uracil + L-3,4-Dihydroxybutan-2-one 4-phosphate <=> 6,7-Dimethyl-8-(D-ribityl)lumazine + 2 H2O + Orthophosphate (R04457, EC 2.5.1.78). Catalysed by 6,7-dimethyl-8-ribityllumazine synthase: FGF80_13330.
7) 6,7-Dimethyl-8-(D-ribityl)lumazine => Riboflavin. 2 6,7-Dimethyl-8-(D-ribityl)lumazine <=> Riboflavin + 5-Amino-6-(1-D-ribitylamino)uracil (R00066, EC 2.5.1.9). Catalysed by riboflavin synthase: FGF80_08970.
8) Riboflavin => FMN. Reaction R00549. No gene is listed for this step.
9) FMN => FAD. ATP + FMN <=> Diphosphate + FAD (R00161, EC 2.7.7.2). Catalysed by FAD synthetase: FGF80_03675, FGF80_17410.

Further reactions
- GTP => 2-Amino-5-formylamino-6-(5-phospho-D-ribosylamino)pyrimidin-4(3H)-one. GTP + 3 H2O <=> 2-Amino-5-formylamino-6-(5-phospho-D-ribosylamino)pyrimidin-4(3H)-one + 2 Orthophosphate (R07306, EC 3.5.4.29). Catalysed by GTP cyclohydrolase IIa: FGF80_01095, FGF80_10980.
- Riboflavin => FMN. CTP + Riboflavin <=> CDP + FMN (R08574, EC 2.7.1.161). Catalysed by riboflavin kinase, archaea type: FGF80_08495.
- Reduced FMN => Dimethylbenzimidazole. Reduced FMN + Oxygen <=> Dimethylbenzimidazole + D-Erythrose 4-phosphate + H2O (R09083, EC 1.13.11.79). Catalysed by 5,6-dimethylbenzimidazole synthase: bluB (FGF80_03005).
- Dimethylallyl diphosphate => Dimethylallyl phosphate. Dimethylallyl diphosphate + H2O <=> Dimethylallyl phosphate + Orthophosphate (R12896, EC 3.6.1.-). Catalysed by ADP-ribose diphosphatase: FGF80_13685, FGF80_09625.
- Prenol => Dimethylallyl phosphate. Prenol + ATP <=> Dimethylallyl phosphate + ADP (R12897, EC 2.7.1.-). Catalysed by hydroxyethylthiazole kinase: thiM (FGF80_16715).
